5-phospho-alpha-D-ribose 1-diphosphate biosynthesis in Caballeronia pedi

Class: Metabolic intermediate biosynthesis. Proteins placed by automatic annotation (unreviewed entries).

Sub-pathway: 5-phospho-alpha-D-ribose 1-diphosphate from D-ribose 5-phosphate (route I)
Step 1 of 1: ribose-phosphate diphosphokinase (EC 2.7.6.1). Genes: prs (AWB80_00119, A0A157Z2J4)
  D-ribose 5-phosphate + ATP = 5-phospho-alpha-D-ribose 1-diphosphate + AMP + H(+) [RHEA:15609]

Sub-pathway: 5-phospho-alpha-D-ribose 1-diphosphate from D-ribose 5-phosphate (route II)
Step 3 of 3: ribose 1,5-bisphosphate phosphokinase (EC 2.7.4.23). Genes: phnN (AWB80_06713, A0A158DDJ6)
  alpha-D-ribose 1,5-bisphosphate + ATP = 5-phospho-alpha-D-ribose 1-diphosphate + ADP [RHEA:20109]
